L-valine biosynthesis in Nocardioides jishulii

Class: Amino-acid biosynthesis. Proteins placed by automatic annotation (unreviewed entries).

Sub-pathway: L-valine from pyruvate
Step 1 of 4: acetolactate synthase (EC 2.2.1.6). Genes: ilvN (FC770_11845, A0A4U2YJX2), FC770_11840 (A0A4U2YLL0)
  2 pyruvate + H(+) = (2S)-2-acetolactate + CO2 [RHEA:25249]
Step 2 of 4: ketol-acid reductoisomerase (NADP(+)) (EC 1.1.1.86); ketol-acid reductoisomerase [NAD(P)(+)] (EC 1.1.1.383). Genes: ilvC (FC770_11850, A0A4U2YJY0)
  (2R)-2,3-dihydroxy-3-methylbutanoate + NADP(+) = (2S)-2-acetolactate + NADPH + H(+) [RHEA:22068]
  (2R,3R)-2,3-dihydroxy-3-methylpentanoate + NADP(+) = (S)-2-ethyl-2-hydroxy-3-oxobutanoate + NADPH + H(+) [RHEA:13493]
Step 3 of 4: dihydroxy-acid dehydratase (EC 4.2.1.9). Genes: ilvD (FC770_11805, A0A4U2YJZ9)
  (2R)-2,3-dihydroxy-3-methylbutanoate = 3-methyl-2-oxobutanoate + H2O [RHEA:24809]
  (2R,3R)-2,3-dihydroxy-3-methylpentanoate = (S)-3-methyl-2-oxopentanoate + H2O [RHEA:27694]
Step 4 of 4: branched-chain-amino-acid transaminase (EC 2.6.1.42). Genes: FC770_11910 (A0A4U2YK30)
  L-isoleucine + 2-oxoglutarate = (S)-3-methyl-2-oxopentanoate + L-glutamate [RHEA:24801]
  L-leucine + 2-oxoglutarate = 4-methyl-2-oxopentanoate + L-glutamate [RHEA:18321]
  L-valine + 2-oxoglutarate = 3-methyl-2-oxobutanoate + L-glutamate [RHEA:24813]
